Galactose metabolism in Hyphomonas beringensis

Class: Carbohydrate metabolism. Proteins placed by automatic annotation (unreviewed entries).

Member: UDP-glucose 4-epimerase (EC 5.1.3.2). Genes: HY29_16415 (A0A062UC30)
  UDP-alpha-D-glucose = UDP-alpha-D-galactose [RHEA:22168]
